Glycerol degradation via glycerol kinase pathway in Neolamprologus brichardi

Class: Polyol metabolism. Proteins placed by automatic annotation (unreviewed entries).

Other members. Genes: ENSNBRG00000003797.1 (A0A3Q4G8U4)
